One subsystem of EMBL GEMs Corynebacterium camporealensis DSM 44610, a genome-scale metabolic model of Corynebacterium camporealensis DSM 44610: 3 reactions and 4 genes.
The model file names no subsystems; reactions are grouped by the subsystem or pathway that their identifiers have in BiGG, VMH, KEGG or MetaCyc, so a group may be only a fragment of its pathway.

1. Glutaminase, EC 6.3.5.5
   L-Glutamine + H2O => L-Glutamate + Ammonium  (cytosol)
   Genes: WP_035105837.1

2. Glutamate dehydrogenase (NADP), EC 1.4.1.4
   L-Glutamate + H2O + NADP+ <=> 2-Oxoglutarate + H+ + NADPH + Ammonium  (cytosol)
   Genes: WP_035105127.1

3. Glutamate synthase (NADPH), EC 1.4.1.13
   2-Oxoglutarate + L-Glutamine + H+ + NADPH => 2 L-Glutamate + NADP+  (cytosol)
   Genes: WP_035104588.1 and WP_046453673.1

Subsystem: Glutamate metabolism